# RNA processing > organelle machinery > RNA modification > C-to-U RNA editing > PPR-type RNA editing factor activities > RNA editing factor (CRR22)

Organism: Eragrostis curvula
Source: MapMan bin assignment (PLAZA 5.0)

Genes assigned to this bin (1):
- EJB05_46710

Identifier: 16.11.3.3.4.45
Parent bin: RNA processing > organelle machinery > RNA modification > C-to-U RNA editing > PPR-type RNA editing factor activities
